Glutathione metabolism in Turicibacter sp HGF1
Subsystem of AGORA2 Turicibacter sp HGF1, a genome-scale metabolic model of Turicibacter sp HGF1, version 2.01. It holds 3 reactions and 6 genes.

1. Alanyl Aminopeptidase (Cys-Gly), EC 3.4.11.1, 3.4.11.2, 3.4.11.23, 3.4.13.-, 3.4.13.18
   L-cysteinylglycine + H2O → L-cysteine + Glycine  (cytosol)
   Genes: (HMPREF9402_RS07540 or HMPREF9402_RS09630) or (HMPREF9402_RS12710 or HMPREF9402_RS02150) or HMPREF9402_RS13480

2. Gamma-Glutamylcysteine Synthetase, EC 6.3.2.2
   ATP + L-cysteine + L-glutamate → ADP + gamma-L-Glutamyl-L-cysteine + H+ + phosphate  (cytosol)
   Genes: HMPREF9402_RS03375

3. Glutathione Synthetase, EC 6.3.2.3
   ATP + gamma-L-Glutamyl-L-cysteine + Glycine → ADP + Reduced glutathione + H+ + phosphate  (cytosol)
   Genes: HMPREF9402_RS03375